Organism: Leptonychotes weddellii. Proteins placed by automatic annotation (unreviewed entries).

Member: tetrahydrofolate synthase (EC 6.3.2.17). Genes: FPGS (A0A2U3YKV0)
  (6S)-5,6,7,8-tetrahydrofolyl-(gamma-L-Glu)(n) + L-glutamate + ATP = (6S)-5,6,7,8-tetrahydrofolyl-(gamma-L-Glu)(n+1) + ADP + phosphate + H(+) [RHEA:10580]

Pathway: tetrahydrofolylpolyglutamate biosynthesis (cofactor biosynthesis) in Leptonychotes weddellii.
